Organism: Geospiza fortis. Proteins placed by automatic annotation (unreviewed entries).

Member: cytochrome-c oxidase (EC 7.1.1.9). Genes: COX1 (A0A0C4ZQX4)
  4 Fe(II)-[cytochrome c] + O2 + 8 H(+)(in) = 4 Fe(III)-[cytochrome c] + 2 H2O + 4 H(+)(out) [RHEA:11436]
Other members. Genes: LOC102032169 (A0A6I9HHP5), LOC102034517 (A0A6I9HK99), LOC102042855 (A0A6I9HNF6), LOC102043872 (A0A6I9HSN4), LOC102034617 (A0A8N5EGU0), LOC106632029 (A0A8N5I3Z8)

Pathway: oxidative phosphorylation (energy metabolism) in Geospiza fortis.
